Pathway: DNA replication - Francisella persica
KEGG pathway fper03030
Organism: Francisella persica (Prokaryotes > Bacteria > other Gammaproteobacteria > Francisella)
Genes are placed on KEGG's reference pathway by orthology. The organism may not use every step.
Class: Genetic Information Processing > Replication and repair

A complex network of interacting proteins and enzymes is required for DNA replication. Generally, DNA replication follows a multistep enzymatic pathway. At the DNA replication fork, a DNA helicase (DnaB or MCM complex) precedes the DNA synthetic machinery and unwinds the duplex parental DNA in cooperation with the SSB or RPA. On the leading strand, replication occurs continuously in a 5 to 3 direction, whereas on the lagging strand, DNA replication occurs discontinuously by synthesis and joining of short Okazaki fragments. In prokaryotes, the leading strand replication apparatus consists of a DNA polymerase (pol III core), a sliding clamp (beta), and a clamp loader (gamma delta complex). The DNA primase (DnaG) is needed to form RNA primers. Normally, during replication of the lagging-strand DNA template, an RNA primer is removed either by an RNase H or by the 5 to 3 exonuclease activity of DNA pol I, and the DNA ligase joins the Okazaki fragments. In eukaryotes, three DNA polymerases (alpha, delta, and epsilon) have been identified. DNA primase forms a permanent complex with DNA polymerase alpha. PCNA and RFC function as a clamp and a clamp loader. FEN 1 and RNase H1 remove the RNA from the Okazaki fragments and DNA ligase I joins the DNA.

## Genes
  ACH24_02610: DNA polymerase III subunit epsilon [K02342; EC 2.7.7.7]
  ACH24_01480: DNA polymerase III subunit alpha [K02337; EC 2.7.7.7]
  ACH24_01680: DNA polymerase III subunit delta' [K02341; EC 2.7.7.7]
  ACH24_05645: DNA polymerase III subunit delta [K02340; EC 2.7.7.7]
  ACH24_05445: DNA polymerase III subunit chi [K02339; EC 2.7.7.7]
  ACH24_06170: DNA polymerase III subunit beta [K02338; EC 2.7.7.7]
  ACH24_02545: DNA helicase [K02314; EC 5.6.2.3]
  ACH24_02475: DNA primase [K02316; EC 2.7.7.101]
  ACH24_05845: single-stranded DNA-binding protein [K03111]
  rnhA (ACH24_02800): ribonuclease H [K03469; EC 3.1.26.4]
  ACH24_00080: DNA polymerase I [K02335; EC 2.7.7.7]
  ligA (ACH24_01170): NAD-dependent DNA ligase LigA [K01972; EC 6.5.1.2]
